Aromatic Compounds Degradation, B Ketoadipate pathway in Phycicoccus dokdonensis DSM 22329
Subsystem of EMBL GEMs Phycicoccus dokdonensis DSM 22329, a genome-scale metabolic model of Phycicoccus dokdonensis DSM 22329. It holds 5 reactions and 1 gene.
The model file names no subsystems; reactions are grouped by the subsystem or pathway that their identifiers have in BiGG, VMH, KEGG or MetaCyc, so a group may be only a fragment of its pathway.

reaction | equation | compartment | EC | gene rule | PMID
Dehydroshikimate dehydratase | 3-Dehydroshikimate → H2O + 3,4-Dihydroxybenzoate | cytosol | 4.2.1.118 | - | -
Protocatechuate 3 4 dioxygenase | O2 + 3,4-Dihydroxybenzoate → 2 H+ + Cis,cis-Butadiene-1,2,4-tricarboxylate | cytosol | 1.13.11.3 | - | -
MUCCY kt | H+ + Cis,cis-Butadiene-1,2,4-tricarboxylate → 4-Carboxymuconolactone | cytosol | 5.5.1.2 | - | -
3-oxoadipate enol-lactone hydrolase | H2O + 5-Oxo-4,5-dihydrofuran-2-acetate → H+ + 3-Oxoadipate | cytosol | 3.1.1.24 | WP_091788362.1 | -
3-oxoadipate CoA-transferase | Succinyl-CoA + 3-Oxoadipate → 3-Oxoadipyl-CoA + Succinate | cytosol | 2.8.3.6 | - | -